Taurine and hypotaurine metabolism - Enterobacterales bacterium endosymbiont of Anomoneura mori
KEGG pathway ebo00430
Organism: Enterobacterales bacterium endosymbiont of Anomoneura mori (Prokaryotes > Bacteria > Enterobacteria > unclassified Enterobacterales)
Genes are placed on KEGG's reference pathway by orthology. The organism may not use every step.
Only part of this genome's gene assignments is listed here.
Class: Metabolism > Metabolism of other amino acids

## Phosphate acetyltransferase-acetate kinase pathway, acetyl-CoA => acetate (module M00579, complete in this genome)
Step 1: Acetyl-CoA <=> Acetyl phosphate. Acetyl-CoA + Orthophosphate <=> CoA + Acetyl phosphate (R00230, EC 2.3.1.8). Catalysed by phosphate acetyltransferase: SSAmo_0770.
Step 2: Acetyl phosphate <=> Acetate. ATP + Acetate <=> ADP + Acetyl phosphate (R00315, EC 2.7.2.1). Catalysed by acetate kinase: ackA (SSAmo_0760).

## Modules complete in this genome
  Phosphate acetyltransferase-acetate kinase pathway, acetyl-CoA => acetate (M00579)
